Bacterial chemotaxis - Haloarcula marismortui ATCC 33800
KEGG pathway hsin02030
Organism: Haloarcula marismortui ATCC 33800 (Prokaryotes > Archaea > Methanobacteriota > Haloarcula)
Genes are placed on KEGG's reference pathway by orthology. The organism may not use every step.
Class: Cellular Processes > Cell motility

[Interactions and regulation (reference wiring, genes placed by orthology)]
KDQ40_15955 [cheA] activates KDQ40_16000 [cheY] and KDQ40_15960 [cheB] by phosphorylation.
KDQ40_15960 [cheB] activates and inhibits KDQ40_06715 [mcp] group (KDQ40_06715 [mcp], KDQ40_07210 [mcp], KDQ40_09635 [mcp], KDQ40_10905 [mcp], KDQ40_13460 [mcp], KDQ40_14630 [mcp], KDQ40_15175 [mcp], KDQ40_17550 [mcp], KDQ40_20780 [mcp], KDQ40_01980 [mcp], KDQ40_05425 [mcp], KDQ40_00445 [mcp]) by demethylation.
KDQ40_06715 [mcp] group activates the complex of KDQ40_15965 [cheW]/KDQ40_03145 [cheW] + KDQ40_15955 [cheA].
KDQ40_16000 [cheY] dissociates from KDQ40_07915 [cheC] group (KDQ40_07915 [cheC], KDQ40_14055 [cheC], KDQ40_16005 [cheC], KDQ40_04190 [cheC]).
KDQ40_07915 [cheC] group binds KDQ40_16010 [cheD].
KDQ40_16010 [cheD] activates KDQ40_06715 [mcp] group.
KDQ40_15950 [cheR] activates and inhibits KDQ40_06715 [mcp] group by methylation.
D-Ribose activates KDQ40_22825 [rbsB].

[Genes]
KDQ40_06715: HAMP domain-containing protein [K03406]
KDQ40_07210: extracellular solute-binding protein [K03406]
KDQ40_09635: methyl-accepting chemotaxis protein [K03406]
KDQ40_10905: HAMP domain-containing protein [K03406]
KDQ40_13460: methyl-accepting chemotaxis protein [K03406]
KDQ40_14630: HAMP domain-containing protein [K03406]
KDQ40_15175: methyl-accepting chemotaxis protein [K03406]
KDQ40_17550: HAMP domain-containing protein [K03406]
KDQ40_20780: HAMP domain-containing protein [K03406]
KDQ40_01980: PAS domain-containing protein [K03406]
KDQ40_05425: methyl-accepting chemotaxis protein [K03406]
KDQ40_00445: methyl-accepting chemotaxis protein [K03406]
KDQ40_22825: substrate-binding domain-containing protein [K10439]
KDQ40_15955: chemotaxis protein CheA [K03407; EC 2.7.13.3]
KDQ40_15965: purine-binding chemotaxis protein CheW [K03408]
KDQ40_03145: purine-binding chemotaxis protein CheW [K03408]
KDQ40_16000: response regulator [K03413]
KDQ40_07915: chemotaxis protein CheC [K03410]
KDQ40_14055: chemotaxis protein CheC [K03410]
KDQ40_16005: chemotaxis protein CheC [K03410]
KDQ40_04190: chemotaxis protein CheC [K03410]
KDQ40_15960: chemotaxis response regulator protein-glutamate methylesterase [K03412; EC 3.1.1.61, 3.5.1.44]
KDQ40_16010: chemotaxis protein CheD [K03411; EC 3.5.1.44]
KDQ40_15950: protein-glutamate O-methyltransferase CheR [K00575; EC 2.1.1.80]
